# Propanoate metabolism - Stenella coeruleoalba (striped dolphin)
KEGG pathway scoo00640
Organism: Stenella coeruleoalba (striped dolphin)
The steps and any description are KEGG's general ones. This genome's genes are matched to them by orthology.
Only part of this genome's gene assignments is listed here.
Class: Metabolism > Carbohydrate metabolism

Malonate semialdehyde pathway, propanoyl-CoA => acetyl-CoA (module M00013, partly present):
(1) Propanoyl-CoA <=> Propenoyl-CoA. Propanoyl-CoA + Oxygen <=> Propenoyl-CoA + Hydrogen peroxide (R12356, EC 1.3.3.6). Catalysed by acyl-CoA oxidase: ACOX1 (307177338), ACOX3 (307185605).
(2) Propenoyl-CoA <=> 3-Hydroxypropionyl-CoA. 3-Hydroxypropionyl-CoA <=> Propenoyl-CoA + H2O (R03045, EC 4.2.1.17). Catalysed by enoyl-CoA hydratase: ECHS1 (307174967); enoyl-CoA hydratase / 3-hydroxyacyl-CoA dehydrogenase / 3,2-trans-enoyl-CoA isomerase: EHHADH (307186570); enoyl-CoA hydratase / long-chain 3-hydroxyacyl-CoA dehydrogenase: HADHA (307195789).
(3) 3-Hydroxypropionyl-CoA => 3-Hydroxypropanoate. 3-Hydroxypropanoate + CoA <=> 3-Hydroxypropionyl-CoA + H2O (R03158, EC 3.1.2.4). Catalysed by 3-hydroxyisobutyryl-CoA hydrolase: HIBCH (307187432).
(4) 3-Hydroxypropanoate <=> 3-Oxopropanoate. Reaction R01608.
(5) 3-Oxopropanoate => Acetyl-CoA. Reaction R00705 or R00706.

Propanoyl-CoA metabolism, propanoyl-CoA => succinyl-CoA (module M00741, partly present):
(1) Propanoyl-CoA => (S)-Methylmalonyl-CoA. ATP + Propanoyl-CoA + HCO3- <=> ADP + Orthophosphate + (S)-Methylmalonyl-CoA (R01859, EC 6.4.1.3). Catalysed by propionyl-CoA carboxylase alpha subunit: PCCA (307176931); propionyl-CoA carboxylase beta subunit: PCCB (307186732).
(2) (S)-Methylmalonyl-CoA <=> (R)-Methylmalonyl-CoA. Reaction R02765.
(3) (R)-Methylmalonyl-CoA <=> Succinyl-CoA (R00833, EC 5.4.99.2). Catalysed by methylmalonyl-CoA mutase: MMUT (307193562).

Further reactions:
Propanoyl-CoA <=> Propionyladenylate. Propionyladenylate + CoA <=> AMP + Propanoyl-CoA (R00926, EC 6.2.1.1, 6.2.1.17). Catalysed by acetyl-CoA synthetase: ACSS1 (307198441), ACSS2 (307199031); propionyl-CoA synthetase: ACSS3 (307194073).
Propionyladenylate <=> Propanoate. ATP + Propanoate <=> Diphosphate + Propionyladenylate (R01354, EC 6.2.1.1, 6.2.1.17). Catalysed by acetyl-CoA synthetase: ACSS1, ACSS2; propionyl-CoA synthetase: ACSS3.
Thiamin diphosphate + 2-Oxobutanoate => 2-(alpha-Hydroxypropyl)thiamine diphosphate. 2-Oxobutanoate + Thiamin diphosphate <=> 2-(alpha-Hydroxypropyl)thiamine diphosphate + CO2 (R10996, EC 1.2.4.4). Catalysed by 2-oxoisovalerate dehydrogenase E1 component subunit alpha: BCKDHA (307178888).
2-(alpha-Hydroxypropyl)thiamine diphosphate + Enzyme N6-(lipoyl)lysine <=> Enzyme N6-(S-propyldihydrolipoyl)lysine + Thiamin diphosphate (R10997, EC 1.2.4.4). Catalysed by 2-oxoisovalerate dehydrogenase E1 component subunit alpha: BCKDHA.
Enzyme N6-(dihydrolipoyl)lysine => Enzyme N6-(lipoyl)lysine. Enzyme N6-(dihydrolipoyl)lysine + NAD+ <=> Enzyme N6-(lipoyl)lysine + NADH + H+ (R07618, EC 1.8.1.4). Catalysed by dihydrolipoyl dehydrogenase: ACYUVP_013346 (307188073), DLD (307191888).
Acetyl-CoA => Malonyl-CoA. ATP + Acetyl-CoA + HCO3- <=> ADP + Orthophosphate + Malonyl-CoA (R00742, EC 6.4.1.2). Catalysed by acetyl-CoA carboxylase / biotin carboxylase 2: ACACB (307196873).
(S)-Methylmalonyl-CoA => Propanoyl-CoA. (S)-Methylmalonyl-CoA <=> Propanoyl-CoA + CO2 (R00923, EC 4.1.1.-). Catalysed by ethylmalonyl-CoA/methylmalonyl-CoA decarboxylase: ECHDC1 (307195352).
Succinate <=> Succinyl-CoA. GTP + Succinate + CoA <=> GDP + Orthophosphate + Succinyl-CoA (R00432, EC 6.2.1.4). Catalysed by succinyl-CoA synthetase alpha subunit: SUCLG1 (307196217); succinyl-CoA synthetase beta subunit: SUCLA2 (307176918), SUCLG2 (307193289).
2-Hydroxybutanoic acid <=> 2-Oxobutanoate. 2-Hydroxybutanoic acid + NAD+ <=> 2-Oxobutanoate + NADH + H+ (R01000, EC 1.1.1.27). Catalysed by L-lactate dehydrogenase: ACYUVP_004143 (307178870), LDHA (307189791), LDHB (307193634), ACYUVP_020550 (307195277).
